Isoprenoid biosynthesis in Thermaerobacter marianensis DSM 12885

Genome GCF_000184705.1 (Clostridia); 9 of 18 orthologous groups present.

- GlpA, Glycerol-3-phosphate dehydrogenase (COG0578; EC 1.1.5.3): TMAR_RS08290 (WP_242822375.1, 596 aa)
  a quinone + sn-glycerol 3-phosphate = dihydroxyacetone phosphate + a quinol
- DAK1, Dihydroxyacetone kinase (COG2376; EC 2.7.1.29;EC 2.7.1.121): TMAR_RS08305 (WP_013496050.1, 219 aa), TMAR_RS08310 (WP_013496051.1, 333 aa)
  dihydroxyacetone + ATP = dihydroxyacetone phosphate + ADP + H(+); dihydroxyacetone + phosphoenolpyruvate = dihydroxyacetone phosphate + pyruvate
- Dxr, 1-deoxy-D-xylulose 5-phosphate reductoisomerase (COG0743; EC 1.1.1.267): TMAR_RS05165 (WP_013495428.1, 395 aa)
  2-C-methyl-D-erythritol 4-phosphate + NADP(+) = 1-deoxy-D-xylulose 5-phosphate + NADPH + H(+)
- IspA, Geranylgeranyl pyrophosphate synthase (COG0142; EC 2.5.1.10): TMAR_RS01290 (WP_242822418.1, 323 aa), TMAR_RS05960 (WP_242822504.1, 290 aa)
  isopentenyl diphosphate + (2E)-geranyl diphosphate = (2E,6E)-farnesyl diphosphate + diphosphate
- IspD, 2-C-methyl-D-erythritol 4-phosphate cytidylyltransferase (COG1211; EC 2.7.7.60): TMAR_RS00515 (WP_013494520.1, 270 aa), TMAR_RS11615 (WP_013496689.1, 469 aa)
  2-C-methyl-D-erythritol 4-phosphate + CTP + H(+) = 4-CDP-2-C-methyl-D-erythritol + diphosphate
- IspE, 4-diphosphocytidyl-2-C-methyl-D-erythritol 2-phosphate synthase (COG1947; EC 2.7.1.148): TMAR_RS00510 (WP_013494519.1, 335 aa)
  4-CDP-2-C-methyl-D-erythritol + ATP = 4-CDP-2-C-methyl-D-erythritol 2-phosphate + ADP + H(+)
- IspF, 2-C-methyl-D-erythritol 2,4-cyclodiphosphate synthase (COG0245; EC 4.6.1.12): TMAR_RS11615 (WP_013496689.1, 469 aa)
  4-CDP-2-C-methyl-D-erythritol 2-phosphate = 2-C-methyl-D-erythritol 2,4-cyclic diphosphate + CMP
- IspG, 4-hydroxy-3-methylbut-2-enyl diphosphate synthase IspG/GcpE (COG0821; EC 1.17.7.1;EC 1.17.7.3): TMAR_RS05175 (WP_013495430.1, 419 aa)
  (2E)-4-hydroxy-3-methylbut-2-enyl diphosphate + 2 oxidized [2Fe-2S]-[ferredoxin] + H2O = 2-C-methyl-D-erythritol 2,4-cyclic diphosphate + 2 reduced [2Fe-2S]-[ferredoxin] + H(+); (2E)-4-hydroxy-3-methylbut-2-enyl diphosphate + oxidized [flavodoxin] + H2O + 2 H(+) = 2-C-methyl-D-erythritol 2,4-cyclic diphosphate + reduced [flavodoxin]
- IspH, 4-Hydroxy-3-methylbut-2-enyl diphosphate reductase IspH (COG0761; EC 1.17.7.4): TMAR_RS03895 (WP_013495181.1, 302 aa)
  (1) isopentenyl diphosphate + 2 oxidized [2Fe-2S]-[ferredoxin] + H2O = (2E)-4-hydroxy-3-methylbut-2-enyl diphosphate + 2 reduced [2Fe-2S]-[ferredoxin] + 2 H(+). (2) dimethylallyl diphosphate + 2 oxidized [2Fe-2S]-[ferredoxin] + H2O = (2E)-4-hydroxy-3-methylbut-2-enyl diphosphate + 2 reduced [2Fe-2S]-[ferredoxin] + 2 H(+)
Not found in this genome: GpsA (COG0240), GldA (COG0371), PksG (COG3425), HMG1 (COG1257), ERG12 (COG1577), ERG8 (COG3890), MVD1 (COG3407), Idi (COG1443), LldD (COG1304)
